Quorum sensing - Helicobacter suis
KEGG pathway hsh02024
Organism: Helicobacter suis (Prokaryotes > Bacteria > Campylobacterota > Helicobacter)
Genes are placed on KEGG's reference pathway by orthology. The organism may not use every step.
Class: Cellular Processes > Cellular community - prokaryotes

Interactions and regulation (reference wiring, genes placed by orthology)
  luxS is linked to R-THMF (relation type not given).

Genes
  ribA (NHP194022_05300): GTP cyclohydrolase II RibA [K01497; EC 3.5.4.25]
  aroF (NHP194022_09700): 3-deoxy-7-phosphoheptulonate synthase AroF [K01626; EC 2.5.1.54]
  trpE (NHP194022_09330): Anthranilate synthase component I TrpE [K01657; EC 4.1.3.27]
  trpG (NHP194022_09340): Anthranilate synthase component II [K01658; EC 4.1.3.27]
  secA (NHP194022_08640): Preprotein translocase subunit SecA [K03070; EC 7.4.2.8]
  secE (NHP194022_14730): preprotein translocase subunit SecE [K03073]
  secY (NHP194022_00580): preprotein translocase subunit SecY [K03076]
  ffh (NHP194022_01290): Signal recognition particle protein [K03106; EC 3.6.5.4]
  ftsY (NHP194022_14250): fused signal recognition particle receptor [K03110]
  yidC (NHP194022_06810): YidC/Oxa1 family membrane protein insertase [K03217]
  luxS (NHP194022_07870): S-ribosylhomocysteine lyase LuxS [K07173; EC 4.4.1.21]
  ribG (NHP194022_08780): Riboflavin biosynthesis protein RibG [K11752; EC 3.5.4.26, 1.1.1.193]
